RNA processing > organelle machinery > RNA modification > C-to-U RNA editing > PPR-type RNA editing factor activities > RNA editing factor (PPME)
Asparagus officinalis, MapMan bin assignment (PLAZA 5.0)

Identifier: 16.11.3.3.4.58
Parent bin: RNA processing > organelle machinery > RNA modification > C-to-U RNA editing > PPR-type RNA editing factor activities

Genes assigned to this bin (1):
- evm.TU.AsparagusV1_02.796.V1.1
